L-glutamate biosynthesis via GLT pathway in Blastobotrys ciferrii

Class: Amino-acid biosynthesis. Proteins placed by automatic annotation (unreviewed entries).

Sub-pathway: L-glutamate from 2-oxoglutarate and L-glutamine (NAD(+) route)
Step 1 of 1: glutamate synthase (NADH) (EC 1.4.1.14). Genes: TRICI_000267 (A0A642VDW7)
  2 L-glutamate + NAD(+) = L-glutamine + 2-oxoglutarate + NADH + H(+) [RHEA:13753]
